Glutathione metabolism in Afipia massiliensis

Class: Sulfur metabolism. Proteins placed by automatic annotation (unreviewed entries).

Member: gamma-glutamyltransferase (EC 2.3.2.2); glutathione gamma-glutamate hydrolase (EC 3.4.19.13). Genes: ggt (YH63_007285, A0A4U6BLY2)
  an N-terminal (5-L-glutamyl)-[peptide] + an alpha-amino acid = 5-L-glutamyl amino acid + an N-terminal L-alpha-aminoacyl-[peptide] [RHEA:23904]
  glutathione + H2O = L-cysteinylglycine + L-glutamate [RHEA:28807]
  an S-substituted glutathione + H2O = an S-substituted L-cysteinylglycine + L-glutamate [RHEA:59468]
Member: glutathione gamma-glutamate hydrolase (EC 3.4.19.13); gamma-glutamyltransferase (EC 2.3.2.2). Genes: ggt (YH63_014500, A0A4U6BRF8)
  glutathione + H2O = L-cysteinylglycine + L-glutamate [RHEA:28807]
  an N-terminal (5-L-glutamyl)-[peptide] + an alpha-amino acid = 5-L-glutamyl amino acid + an N-terminal L-alpha-aminoacyl-[peptide] [RHEA:23904]
  an S-substituted glutathione + H2O = an S-substituted L-cysteinylglycine + L-glutamate [RHEA:59468]
Member: glutathione gamma-glutamate hydrolase (EC 3.4.19.13); gamma-glutamyltransferase (EC 2.3.2.2). Genes: ggt (YH63_001350, A0A4U6BNB2)
  an S-substituted glutathione + H2O = an S-substituted L-cysteinylglycine + L-glutamate [RHEA:59468]
  an N-terminal (5-L-glutamyl)-[peptide] + an alpha-amino acid = 5-L-glutamyl amino acid + an N-terminal L-alpha-aminoacyl-[peptide] [RHEA:23904]
  glutathione + H2O = L-cysteinylglycine + L-glutamate [RHEA:28807]
